Regulon: Manes.09G185300 targets
Species: Manihot esculenta
Database: PlantRegMap
Method: promoter motif matches that lie in conserved elements or pass the FunTFBS conservation filter

Targets with a functional binding site (FunTFBS) (3):
Manes.04G037000, Manes.07G111900, Manes.18G044600

Targets with a motif in a conserved element (45):
Manes.17G111400 Manes.15G138000 Manes.05G075600 Manes.17G102000 Manes.06G138900 Manes.S070400 Manes.S088800 Manes.12G128500 Manes.02G080700 Manes.12G138200 Manes.03G179800 Manes.10G028900 Manes.16G067400 Manes.07G126100 Manes.14G019100 Manes.06G048400 Manes.01G148800 Manes.09G143800 Manes.10G080000 Manes.01G168400 Manes.09G045000 Manes.15G028400 Manes.07G099000 Manes.01G071800 Manes.02G032500
Manes.04G070900 Manes.13G083100 Manes.13G118000 Manes.04G000800 Manes.16G106800 Manes.12G008700 Manes.07G093500 Manes.03G028900 Manes.14G114900 Manes.08G022800 Manes.17G097100 Manes.06G079700 Manes.18G089800 Manes.12G059500 Manes.02G128000 Manes.08G092000 Manes.07G061700 Manes.09G044900 Manes.16G047700 Manes.17G062700
